Mycolic acid biosynthesis in Nocardia cerradoensis

Class: Lipid metabolism. Proteins placed by automatic annotation (unreviewed entries).

Member: enoyl-[acyl-carrier-protein] reductase (NADH) (EC 1.3.1.9). Genes: inhA_1 (B7C42_02219, A0A231HB02)
  a 2,3-saturated acyl-[ACP] + NAD(+) = a (2E)-enoyl-[ACP] + NADH + H(+) [RHEA:10240]
  a 2,3-saturated acyl-CoA + NAD(+) = a (2E)-enoyl-CoA + NADH + H(+) [RHEA:18177]
Other members. Genes: B7C42_05943 (A0A231GZB4), B7C42_05942 (A0A231GZD1), kasA_4 (B7C42_05319, A0A231H109), kasA_3 (B7C42_05088, A0A231H1N2), kasB (B7C42_03822, A0A231H5X4), kasA_2 (B7C42_02860, A0A231H7J8), kasA_1 (B7C42_02298, A0A231HAY3)
